EMBL GEMs Vibrio proteolyticus NBRC 13287: genome-scale metabolic model of Vibrio proteolyticus NBRC 13287
Built automatically with CarveMe from the RefSeq genome (Machado et al. 2018, PMID 30192979).

The model has 2208 reactions, 1470 metabolites and 1097 genes. Metabolites by compartment: cytosol 865, periplasm 344, extracellular space 261.
The model file names no subsystems; reactions are grouped by the subsystem or pathway that their identifiers have in BiGG, VMH, KEGG or MetaCyc, so a group may be only a fragment of its pathway.

Subsystems (reactions, genes):
- Exchange and demand reactions: 259, 0
- Transport, Inner Membrane: 214, 134
- Glycerophospholipid metabolism: 214, 26
- Transport, Outer Membrane Porin: 208, 11
- Cofactor and Prosthetic Group Biosynthesis: 164, 163
- Nucleotide Salvage Pathway: 125, 81
- Cell Envelope Biosynthesis: 107, 40
- Alternate Carbon Metabolism: 84, 82
- Transport: 82, 109
- Membrane Lipid Metabolism: 58, 32
- Inorganic Ion Transport and Metabolism: 51, 44
- Transport, extracellular: 43, 40
- Transport, Outer Membrane: 40, 22
- Lipopolysaccharide Biosynthesis / Recycling: 35, 26
- Oxidative Phosphorylation: 35, 59
- Murein Recycling: 33, 29
- Arginine and proline metabolism: 32, 32
- Purine and Pyrimidine Biosynthesis: 25, 29
- Glycolysis / Gluconeogenesis: 22, 30
- Tyrosine, Tryptophan, and Phenylalanine Metabolism: 20, 24
- Valine, leucine, and isoleucine metabolism: 19, 18
- PHAs Metabolism: 16, 2
- Methionine Metabolism: 15, 20
- Reactions with no subsystem: 15, 13
- Histidine metabolism: 15, 15
- Threonine and Lysine Metabolism: 14, 20
- Pentose phosphate pathway: 14, 11
- Pyruvate metabolism: 13, 21
- Citric Acid Cycle: 12, 19
- Cysteine Metabolism: 12, 27
- Murein Biosynthesis: 12, 9
- Nitrogen metabolism: 11, 11
- Folate Metabolism: 10, 7
- Alanine and Aspartate Metabolism: 10, 16
- Amino acids and related molecules: 8, 4
- Glycine and Serine Metabolism: 8, 16
- Anaplerotic Reactions: 7, 11
- 4 hydroxyphenylacetate catabolism: 6, 2
- Tyrosine metabolism: 6, 4
- Aromatic Compounds Degradation, B Ketoadipate pathway: 6, 3
- Lysine metabolism: 6, 6
- Fatty Acid Metabolism: 6, 6
- Carbohydrates and related molecules: 5, 3
- Methylglyoxal Metabolism: 5, 10
- Glutamate metabolism: 5, 10
- Lipids: 4, 1
- Vitamins and Cofactor Biosynthesis: 4, 2
- Amino Acid Metabolism: 4, 4
- Glyoxylate Metabolism: 4, 3
- NAD Metabolism: 4, 3
- Glycerolipid metabolism: 3, 4
- Sulfur metabolism: 3, 4
- Glyoxylate and dicarboxylate metabolism: 3, 4
- Glycine, serine, alanine, and threonine metabolism: 3, 4
- Putative Transporters: 3, 2
- Mannan Metabolism: 3, 1
- Fatty Acid Degradation: 2, 2
- Propanoate metabolism: 2, 3
- Alternate Carbon and Nitrogen source, Amines and Polyamines Metabolism: 2, 2
- Nucleotides: 2, 1
- Riboflavin metabolism: 2, 3
- Phosphate and sulfur: 2, 1
- Biomass and maintenance functions: 2, 3
- Respiration: 2, 2
- Benzoate degradation: 1, 1
- Urea cycle and metabolism of amino groups: 1, 2
- Carbohydrate Metabolism: 1, 1
- Alternate Carbon, Butanediol Metabolism: 1, 0
- IMP Biosynthesis: 1, 2
- ARG transport: 1, 1
- Glycine, serine and threonine metabolism: 1, 1
- Cellulose Metabolism: 1, 1
- Other Amino Acid Metabolism: 1, 3
- Pyrimidine metabolism: 1, 1
- Tetrahydrobiopterin: 1, 1
- Pyrimidine catabolism: 1, 1
- Valine, leucine and isoleucine degradation: 1, 0
- Fatty acid activation: 1, 1
- Methane metabolism: 1, 2
- Energy Metabolism: 1, 0
- Iron uptake and metabolism: 1, 3
- Membrane bioenergetics: 1, 1
- Calvin cycle/Pentose phosphate pathway: 1, 1
- Glutathione metabolism: 1, 1
- Butanoate metabolism: 1, 1
- Terpenoid backbone biosynthesis: 1, 1
- Central Metabolism: 1, 2
- Polyprenyl Metabolism: 1, 1
- Inositol phosphate metabolism: 1, 0
- 1 2 Propanediol Catabolism: 1, 1
- Inositol Metabolism: 1, 1
- Channel-type facilitator: 1, 1
- Other: 1, 0
- Nitrite metabolism: 1, 1
- Aromatic Acid Breakdown: 1, 5
- TCA cycle: 1, 1
- Homogentisate Pathway: 1, 1
- Alternate Carbon source: 1, 0
- PEP-dependent transporter: 1, 5
- Glycogen and sucrose metabolism: 1, 1
- Alanine, aspartate and glutamate metabolism: 1, 1
- Oxidoreduction of electron transfer metabolites: 1, 1
- SUCC transport: 1, 1
- FUM transport: 1, 2
- Cofactor and Prosthetic Group Metabolism: 1, 5
- Thiamine metabolism: 1, 1
- Tryptophan metabolism: 1, 4
- Aminosugar metabolism: 1, 1
- UREA CYCLE: 1, 3
- Transport, ABC system: 1, 5
- Nucleotides and nucleic acids: 1, 2

Biomass reaction Biomass reaction: 0.000215957 10-Formyltetrahydrofolate + 0.497466 L-Alanine + 0.000215957 S-Adenosyl-L-methionine + 0.286451 L-Arginine + 0.233442 L-Asparagine + 0.233442 L-Aspartate + 52.4155 ATP + 0.00504062 Calcium + 0.00504062 Chloride + 0.000557809 Coenzyme A + 9.68419e-05 Co2+ + 0.129292 CTP + 0.000686609 Cu2+ + 0.0886878 L-Cysteine + 0.0253397 DATP + 0.0261638 DCTP + 0.0261638 DGTP + 0.0253397 DTTP + 0.000215957 Flavin adenine dinucleotide oxidized + 0.00650293 Fe2+ + 0.00756142 Fe3+ + 0.254849 L-Glutamine + 0.254849 L-Glutamate + 0.59329 Glycine + 0.208303 GTP + 47.0666 H2O + 0.0917461 L-Histidine + 0.281354 L-Isoleucine + 0.189029 Potassium + 0.436303 L-Leucine + 0.332324 L-Lysine + 0.148832 L-Methionine + 0.00840103 Magnesium + 0.000215957 5,10-Methylenetetrahydrofolate + 0.000669178 Mn2+ + 9.68419e-05 Menaquinol 8 + 0.00177318 Nicotinamide adenine dinucleotide + 0.000432883 Nicotinamide adenine dinucleotide phosphate + 0.179414 L-Phenylalanine + 0.214074 L-Proline + 0.000215957 Pyridoxal 5'-phosphate + 0.000215957 Riboflavin + 0.208977 L-Serine + 0.004201 Sulfate + 0.000215957 5,6,7,8-Tetrahydrofolate + 0.000215957 Thiamine diphosphate + 0.245675 L-Threonine + 0.0550478 L-Tryptophan + 0.133541 L-Tyrosine + 0.0968419 Undecaprenyl-diphospho-N-acetylmuramoyl-(N-acetylglucosamine)-L-ala-D-glu-meso-2,6-diaminopimeloyl-D-ala-D-ala + 0.139553 UTP + 0.409798 L-Valine + 0.000330231 Zinc => 52.2462 ADP + 52.2462 H+ + 52.242 Phosphate + 0.749462 Diphosphate